Glyoxylate and dicarboxylate metabolism - Phreatobacter cathodiphilus
KEGG pathway phr00630
Organism: Phreatobacter cathodiphilus (Prokaryotes > Bacteria > Alphaproteobacteria > Phreatobacter)
The steps and any description are KEGG's general ones. This genome's genes are matched to them by orthology.
Class: Metabolism > Carbohydrate metabolism

[Propanoyl-CoA metabolism, propanoyl-CoA => succinyl-CoA (module M00741, complete in this genome)]
Step 1: Propanoyl-CoA => (S)-Methylmalonyl-CoA. ATP + Propanoyl-CoA + HCO3- <=> ADP + Orthophosphate + (S)-Methylmalonyl-CoA (R01859, EC 6.4.1.3). Catalysed by propionyl-CoA carboxylase alpha subunit: C6569_09615; propionyl-CoA carboxylase beta subunit: C6569_08005.
Step 2: (S)-Methylmalonyl-CoA => (R)-Methylmalonyl-CoA. (R)-Methylmalonyl-CoA <=> (S)-Methylmalonyl-CoA (R02765, EC 5.1.99.1). Catalysed by methylmalonyl-CoA/ethylmalonyl-CoA epimerase: mce (C6569_09190).
Step 3: (R)-Methylmalonyl-CoA <=> Succinyl-CoA (R00833, EC 5.4.99.2). Catalysed by methylmalonyl-CoA mutase: C6569_02390, C6569_02405.

[Ethylmalonyl pathway (module M00373, partly present)]
Step 1: Acetyl-CoA => Acetoacetyl-CoA. 2 Acetyl-CoA <=> CoA + Acetoacetyl-CoA (R00238, EC 2.3.1.9). Catalysed by acetyl-CoA C-acetyltransferase: C6569_15465, C6569_17915, C6569_18215, C6569_19950.
Step 2: Acetoacetyl-CoA => (R)-3-Hydroxybutanoyl-CoA. (R)-3-Hydroxybutanoyl-CoA + NADP+ <=> Acetoacetyl-CoA + NADPH + H+ (R01977, EC 1.1.1.36). Catalysed by acetoacetyl-CoA reductase: C6569_19945.
Step 3: (R)-3-Hydroxybutanoyl-CoA => Crotonoyl-CoA. (R)-3-Hydroxybutanoyl-CoA <=> Crotonoyl-CoA + H2O (R03027, EC 4.2.1.55). Catalysed by 3-hydroxybutyryl-CoA dehydratase: C6569_00220.
Step 4: Crotonoyl-CoA => (2S)-Ethylmalonyl-CoA. (2S)-Ethylmalonyl-CoA + NADP+ <=> Crotonoyl-CoA + CO2 + NADPH + H+ (R09291, EC 1.3.1.85). Catalysed by crotonyl-CoA carboxylase/reductase: ccrA (C6569_14500).
Step 5: (2S)-Ethylmalonyl-CoA <=> (2R)-Ethylmalonyl-CoA (R09979, EC 5.1.99.1). Catalysed by methylmalonyl-CoA/ethylmalonyl-CoA epimerase: mce.
Step 6: (2R)-Ethylmalonyl-CoA <=> (2S)-Methylsuccinyl-CoA (R09292, EC 5.4.99.63). Catalysed by ethylmalonyl-CoA mutase: C6569_14510.
Step 7: (2S)-Methylsuccinyl-CoA => 2-Methylfumaryl-CoA. (2S)-Methylsuccinyl-CoA + Electron-transferring flavoprotein <=> 2-Methylfumaryl-CoA + Reduced electron-transferring flavoprotein (R09293, EC 1.3.8.12). Catalysed by (2S)-methylsuccinyl-CoA dehydrogenase: C6569_20730.
Step 8: 2-Methylfumaryl-CoA => L-erythro-3-Methylmalyl-CoA. L-erythro-3-Methylmalyl-CoA <=> 2-Methylfumaryl-CoA + H2O (R05076, EC 4.2.1.148). Catalysed by 2-methylfumaryl-CoA hydratase: C6569_01280.
Step 9: L-erythro-3-Methylmalyl-CoA => Propanoyl-CoA + Glyoxylate. Propanoyl-CoA + Glyoxylate <=> L-erythro-3-Methylmalyl-CoA (R00934, EC 4.1.3.24). Catalysed by malyl-CoA/(S)-citramalyl-CoA lyase: C6569_07730.
Step 10: Glyoxylate <=> L-Malyl-CoA. L-Malyl-CoA <=> Acetyl-CoA + Glyoxylate (R00473, EC 4.1.3.24). Catalysed by malyl-CoA/(S)-citramalyl-CoA lyase: C6569_07730.
Step 11: L-Malyl-CoA => (S)-Malate. Reaction R10612. No gene is listed for this step.
Step 12: From the product of step 9: Propanoyl-CoA => (S)-Methylmalonyl-CoA. Reaction R01859 (C6569_09615, C6569_08005), as in step 1 of module M00741.
Step 13: (S)-Methylmalonyl-CoA => (R)-Methylmalonyl-CoA. Reaction R02765 (mce), as in step 2 of module M00741.
Step 14: (R)-Methylmalonyl-CoA => Succinyl-CoA. Reaction R00833 (C6569_02390, C6569_02405), as in step 3 of module M00741.

[Glyoxylate cycle (module M00012, partly present)]
Step 1: Acetyl-CoA + Oxaloacetate <=> Citrate. Citrate + CoA <=> Acetyl-CoA + H2O + Oxaloacetate (R00351, EC 2.3.3.1). Catalysed by citrate synthase: gltA (C6569_07780).
Step 2: Citrate <=> cis-Aconitate. Citrate <=> cis-Aconitate + H2O (R01325, EC 4.2.1.3). Catalysed by aconitate hydratase A / 2-methylisocitrate dehydratase: acnA (C6569_20025).
Step 3: cis-Aconitate <=> Isocitrate. Isocitrate <=> cis-Aconitate + H2O (R01900, EC 4.2.1.3). Catalysed by aconitate hydratase A / 2-methylisocitrate dehydratase: acnA.
Step 4: Isocitrate => Glyoxylate. Reaction R00479. No gene is listed for this step.
Step 5: Acetyl-CoA + Glyoxylate => (S)-Malate. (S)-Malate + CoA <=> Acetyl-CoA + H2O + Glyoxylate (R00472, EC 2.3.3.9). Catalysed by malate synthase: C6569_21415. Alternatively: Reaction R00473 (C6569_07730), as in step 10 of module M00373. Then: L-Malyl-CoA + H2O <=> (S)-Malate + CoA (R10612). No gene is listed for this reaction.
Step 6: (S)-Malate <=> Oxaloacetate. (S)-Malate + NAD+ <=> Oxaloacetate + NADH + H+ (R00342, EC 1.1.1.37). Catalysed by malate dehydrogenase: mdh (C6569_01345).

[Further reactions]
2-Phosphoglycolate => Glycolate. 2-Phosphoglycolate + H2O <=> Glycolate + Orthophosphate (R01334, EC 3.1.3.18). Catalysed by phosphoglycolate phosphatase: C6569_01735, C6569_02425, C6569_03925, C6569_06305, C6569_07865.
Glycolate + Oxygen <=> Glyoxylate + Hydrogen peroxide (R00475, EC 1.1.3.15). Catalysed by glycolate dehydrogenase FAD-linked subunit: C6569_21450; glycolate dehydrogenase FAD-binding subunit: C6569_21445; glycolate dehydrogenase iron-sulfur subunit: C6569_21440.
Glyoxylate + L-Glutamate => 2-Oxoglutarate + Glycine. Glycine + 2-Oxoglutarate <=> Glyoxylate + L-Glutamate (R00372, EC 2.6.1.44). Catalysed by alanine-glyoxylate transaminase / serine-glyoxylate transaminase / serine-pyruvate transaminase: C6569_02270, C6569_03530.
Glyoxylate => Glycine. L-Alanine + Glyoxylate <=> Pyruvate + Glycine (R00369, EC 2.6.1.44). Catalysed by alanine-glyoxylate transaminase / serine-glyoxylate transaminase / serine-pyruvate transaminase: C6569_02270, C6569_03530.
Glycine => L-Serine. 5,10-Methylenetetrahydrofolate + Glycine + H2O <=> Tetrahydrofolate + L-Serine (R00945, EC 2.1.2.1). Catalysed by glycine hydroxymethyltransferase: glyA (C6569_04145).
L-Serine + Glyoxylate <=> Hydroxypyruvate + Glycine (R00588, EC 2.6.1.45). Catalysed by alanine-glyoxylate transaminase / serine-glyoxylate transaminase / serine-pyruvate transaminase: C6569_02270, C6569_03530.
Hydroxypyruvate => D-Glycerate. D-Glycerate + NAD+ <=> Hydroxypyruvate + NADH + H+ (R01388, EC 1.1.1.26, 1.1.1.81). Catalysed by glyoxylate reductase: C6569_18175; glyoxylate/hydroxypyruvate reductase: C6569_12600, C6569_14835.
Hydroxypyruvate => D-Glycerate. D-Glycerate + NADP+ <=> Hydroxypyruvate + NADPH + H+ (R01392, EC 1.1.1.79, 1.1.1.81). Catalysed by glyoxylate/hydroxypyruvate reductase: C6569_12600, C6569_14835.
Glycine => Ammonia. Glycine + Tetrahydrofolate + NAD+ <=> 5,10-Methylenetetrahydrofolate + Ammonia + CO2 + NADH + H+ (R01221, EC 1.4.1.27). Catalysed by glycine cleavage system P protein (glycine dehydrogenase) subunit 1: C6569_03480; glycine cleavage system P protein (glycine dehydrogenase) subunit 2: C6569_03485; dihydrolipoyl dehydrogenase: C6569_01315, lpdA (C6569_07510); glycine cleavage system T protein (aminomethyltransferase): C6569_03470; glycine cleavage system H protein: gcvH (C6569_03475).
Formate <=> CO2. Formate + NAD+ <=> H+ + CO2 + NADH (R00519, EC 1.17.1.9). Catalysed by formate dehydrogenase major subunit: C6569_19135; formate dehydrogenase iron-sulfur subunit: C6569_19140; formate dehydrogenase subunit gamma: C6569_19145.
Glycolate <=> Glyoxylate. Glycolate + NADP+ <=> Glyoxylate + NADPH + H+ (R00465, EC 1.1.1.79). Catalysed by glyoxylate/hydroxypyruvate reductase: C6569_12600, C6569_14835.
Glycolate => Glyoxylate. Glycolate + Acceptor <=> Glyoxylate + Reduced acceptor (R00476, EC 1.1.99.14). Catalysed by glycolate dehydrogenase FAD-linked subunit: C6569_21450; glycolate dehydrogenase FAD-binding subunit: C6569_21445; glycolate dehydrogenase iron-sulfur subunit: C6569_21440.
Glycolate <=> Glyoxylate. Glycolate + NAD+ <=> Glyoxylate + NADH + H+ (R00717, EC 1.1.1.26). Catalysed by glyoxylate reductase: C6569_18175.
L-Glutamate => L-Glutamine. ATP + L-Glutamate + Ammonia <=> ADP + Orthophosphate + L-Glutamine (R00253, EC 6.3.1.2). Catalysed by glutamine synthetase: glnA (C6569_09370), C6569_19680.
D-Glycerate => 2-Phospho-D-glycerate. D-Glycerate + ATP <=> 2-Phospho-D-glycerate + ADP (R08572, EC 2.7.1.165). Catalysed by glycerate 2-kinase: C6569_15330.
Acetate => Acetyl-CoA. ATP + Acetate + CoA <=> AMP + Diphosphate + Acetyl-CoA (R00235, EC 6.2.1.1). Catalysed by acetyl-CoA synthetase: C6569_14520, acs (C6569_17755).
4-Hydroxy-2-oxoglutarate <=> Pyruvate + Glyoxylate (R00470, EC 4.1.3.42). Catalysed by 2-dehydro-3-deoxyphosphogluconate aldolase / (4S)-4-hydroxy-2-oxoglutarate aldolase: C6569_14000.
N-Formylderivatives => Formate. N-Formyl-L-glutamate + H2O <=> Formate + L-Glutamate (R00525, EC 3.5.1.68). Catalysed by N-formylglutamate deformylase: hutG (C6569_18205).
meso-Tartaric acid <=> 2-Hydroxy-3-oxosuccinate. meso-Tartaric acid + NAD+ <=> 2-Hydroxy-3-oxosuccinate + NADH + H+ (R02545, EC 1.1.1.93). Catalysed by tartrate dehydrogenase/decarboxylase / D-malate dehydrogenase: C6569_15360, C6569_15365.
(R,R)-Tartaric acid <=> 2-Hydroxy-3-oxosuccinate. (R,R)-Tartaric acid + NAD+ <=> 2-Hydroxy-3-oxosuccinate + NADH + H+ (R06180, EC 1.1.1.93). Catalysed by tartrate dehydrogenase/decarboxylase / D-malate dehydrogenase: C6569_15360, C6569_15365.

[Modules complete in this genome]
Propanoyl-CoA metabolism, propanoyl-CoA => succinyl-CoA (M00741)
Glycine cleavage system (M00621)
